CPA3: predicted functional interactions
Reactome functional interaction network. Organism: Homo sapiens.

CPA3 has a predicted functional interaction (classifier score) with CPA4 (0.89), TPSAB1 (0.95).